One subsystem of KBase model GCF_000018305.1, a genome-scale metabolic model of Caldivirga maquilingensis IC-167: 7 reactions and 8 genes.
The model file names no subsystems; reactions are grouped by the subsystem or pathway that their identifiers have in BiGG, VMH, KEGG or MetaCyc, so a group may be only a fragment of its pathway.

1. (2S,3R)-3-hydroxybutane-1,2,3-tricarboxylate pyruvate-lyase (succinate-forming), EC 4.1.3.30
   Methylisocitrate <-> Pyruvate + Succinate  (cytosol)
   Genes: prpB [CMAQ_RS04000]

2. Propanoate:CoA ligase (ADP-forming), EC 6.2.1.13
   ATP + CoA + Propionate <-> ADP + Phosphate + Propionyl-CoA  (cytosol)
   Genes: acs [CMAQ_RS01310] or (CMAQ_RS05585 and CMAQ_RS05590)

3. propanoyl-CoA:oxaloacetate C-propanoyltransferase (thioester-hydrolysing, 1-carboxyethyl-forming), EC 2.3.3.5, 4.1.3.31
   H2O + Oxaloacetate + Propionyl-CoA -> CoA + H+ + 2-Methylcitrate  (cytosol)
   Genes: CMAQ_RS01570

4. 2-Hydroxybutane-1,2,3-tricarboxylate hydro-lyase, EC 4.2.1.79
   2-Methylcitrate <-> H2O + cis-2-Methylaconitate  (cytosol)
   Genes: CMAQ_RS04185

5. (2S,3R)-3-Hydroxybutane-1,2,3-tricarboxylate hydro-lyase, EC 4.2.1.99
   Methylisocitrate <-> H2O + cis-2-Methylaconitate  (cytosol)
   Genes: acnA [CMAQ_RS03185]

6. Acetoacetyl-CoA:acetate CoA-transferase, EC 2.8.3.-, 2.8.3.8
   Acetate + Acetoacetyl-CoA <-> Acetyl-CoA + Acetoacetate  (cytosol)
   Genes: CMAQ_RS02155

7. propanoyl-CoA:formate C-propanoyltransferase, EC 2.3.1.-, 2.3.1.54
   CoA + 2-Oxobutyrate -> Formate + Propionyl-CoA  (cytosol)

Genes: CMAQ_RS01570, prpB, acs, CMAQ_RS05585, CMAQ_RS05590, CMAQ_RS04185, acnA, CMAQ_RS02155

Subsystem: Propanoate metabolism